# RNA degradation - Candidatus Methanomassiliicoccus intestinalis Issoire-Mx1
KEGG pathway mer03018
Organism: Candidatus Methanomassiliicoccus intestinalis Issoire-Mx1 (Prokaryotes > Archaea > Thermoplasmatota > Methanomassiliicoccus)
Genes are placed on KEGG's reference pathway by orthology. The organism may not use every step.
Class: Genetic Information Processing > Folding, sorting and degradation

Genes
MMINT_02170: RNA-binding protein, containing S1 domain [K07573]
MMINT_04770: exosome complex RNA-binding protein Rrp4 [K03679]
MMINT_04750: exosome complex RNA-binding protein Rrp42 [K12589]
MMINT_04760: exosome complex exonuclease Rrp41 [K11600]
MMINT_08060: enolase [K01689; EC 4.2.1.11]
MMINT_08320: Cold-shock DEAD-box protein A [K05592; EC 5.6.2.7]
MMINT_12910: 2-hexadecenal reductase [K04043]
MMINT_18070: Chaperone protein DnaK [K04043]
MMINT_16240: polyphosphate kinase [K00937; EC 2.7.4.1]
